Organism: Saccharomyces cerevisiae S288C

Components:
COX3 (Cytochrome c oxidase subunit 3, UniProt P00420)
COX5A (Cytochrome c oxidase subunit 5A, mitochondrial, UniProt P00424)
COX6 (Cytochrome c oxidase subunit 6, mitochondrial, UniProt P00427)
COX4 (Cytochrome c oxidase subunit 4, mitochondrial, UniProt P04037)
QCR2 (Cytochrome b-c1 complex subunit 2, mitochondrial, UniProt P07257)
COX13 (Cytochrome c oxidase subunit 13, mitochondrial, UniProt P32799)
RCF2 (Respiratory supercomplex factor 2, mitochondrial, UniProt P53721)
COX12 (Cytochrome c oxidase subunit 12, mitochondrial, UniProt Q01519)

Evidence: machine learning method evidence used in automatic assertion (ECO:0008004)

Complex: Predicted complex COX12-COX13-COX3-COX4 and others
Complex Portal accession: CPX-27846